L-valine biosynthesis in Bartonella schoenbuchensis m07a

Class: Amino-acid biosynthesis. Proteins placed by automatic annotation (unreviewed entries).

Sub-pathway: L-valine from pyruvate
Step 1 of 4: acetolactate synthase (EC 2.2.1.6). Genes: ilvB (m07a_08470, N6VC17)
  2 pyruvate + H(+) = (2S)-2-acetolactate + CO2 [RHEA:25249]
Step 2 of 4: ketol-acid reductoisomerase (NADP(+)) (EC 1.1.1.86); ketol-acid reductoisomerase [NAD(P)(+)] (EC 1.1.1.383). Genes: ilvC (m07a_08440, N6UKU3)
  (2R)-2,3-dihydroxy-3-methylbutanoate + NADP(+) = (2S)-2-acetolactate + NADPH + H(+) [RHEA:22068]
  (2R,3R)-2,3-dihydroxy-3-methylpentanoate + NADP(+) = (S)-2-ethyl-2-hydroxy-3-oxobutanoate + NADPH + H(+) [RHEA:13493]
Step 3 of 4: dihydroxy-acid dehydratase (EC 4.2.1.9). Genes: ilvD (m07a_00820, N6VFR4)
  (2R)-2,3-dihydroxy-3-methylbutanoate = 3-methyl-2-oxobutanoate + H2O [RHEA:24809]
  (2R,3R)-2,3-dihydroxy-3-methylpentanoate = (S)-3-methyl-2-oxopentanoate + H2O [RHEA:27694]
Step 4 of 4: branched-chain-amino-acid transaminase (EC 2.6.1.42). Genes: ilvE (m07a_07060, N6VEX6)
  L-isoleucine + 2-oxoglutarate = (S)-3-methyl-2-oxopentanoate + L-glutamate [RHEA:24801]
  L-leucine + 2-oxoglutarate = 4-methyl-2-oxopentanoate + L-glutamate [RHEA:18321]
  L-valine + 2-oxoglutarate = 3-methyl-2-oxobutanoate + L-glutamate [RHEA:24813]
